One subsystem of EMBL GEMs Chlorobium tepidum TLS, a genome-scale metabolic model of Chlorobium tepidum TLS: 29 reactions and 12 genes.
The model file names no subsystems; reactions are grouped by the subsystem or pathway that their identifiers have in BiGG, VMH, KEGG or MetaCyc, so a group may be only a fragment of its pathway.

1. D-alanine-D-alanine dipeptidase, EC 3.4.13.22
   D-Alanyl-D-alanine + H2O => 2 D-Alanine  (cytosol)
   Genes: NP_662153.1

2. L-alanyl-gamma-L-glutamate peptidase, EC 3.4.13.18
   L-alanine-L-glutamate + H2O => L-Alanine + L-Glutamate  (cytosol)
   Genes: NP_661949.1

3. Murein D,D-endopeptidase (murein4px4px4p) (periplasm)
   H2O + Three disacharide linked murein units (tetrapeptide crosslinked tetrapeptide (A2pm->D-ala) & tetrapeptide corsslinked tetrapeptide (A2pm->D-ala)) (middle of chain) => Three disacharide linked murein units (tetrapeptide crosslinked tetrapeptide (A2pm->D-ala), one uncrosslinked tetrapaptide) (middle of chain)  (periplasm)

4. Murein lytic transglycosylase (murein4px4p4p) (periplasm)
   Three disacharide linked murein units (tetrapeptide crosslinked tetrapeptide (A2pm->D-ala), one uncrosslinked tetrapaptide) (middle of chain) => N-Acetyl-D-glucosamine(anhydrous)N-Acetylmuramyl-tetrapeptide + Two disacharide linked murein units, tetrapeptide corsslinked tetrapeptide (A2pm->D-ala) (middle of chain)  (periplasm)
   Genes: NP_661872.1

5. N-Acetyl-D-glucosamine(anhydrous)N-Acetylmuramyl-tetrapeptide amidase (periplasm)
   N-Acetyl-D-glucosamine(anhydrous)N-Acetylmuramyl-tetrapeptide + H2O => L-alanine-D-glutamate-meso-2,6-diaminoheptanedioate-D-alanine + N-Acetyl-D-glucosamine(anhydrous)N-Acetylmuramic acid  (periplasm)
   Genes: NP_660960.1

6. GlcNAc-anhMurNAc tetrapeptide transport in via proton symport (periplasm)
   N-Acetyl-D-glucosamine(anhydrous)N-Acetylmuramyl-tetrapeptide [periplasm] + H+ [periplasm] => N-Acetyl-D-glucosamine(anhydrous)N-Acetylmuramyl-tetrapeptide [cytosol] + H+ [cytosol]

7. N-Acetyl-D-glucosamine(anhydrous)N-Acetylmuramyl-tetrapeptide amidase
   N-Acetyl-D-glucosamine(anhydrous)N-Acetylmuramyl-tetrapeptide + H2O => L-alanine-D-glutamate-meso-2,6-diaminoheptanedioate-D-alanine + N-Acetyl-D-glucosamine(anhydrous)N-Acetylmuramic acid  (cytosol)
   Genes: NP_660960.1

8. Tetrapeptide L,D-carboxypeptidase
   L-alanine-D-glutamate-meso-2,6-diaminoheptanedioate-D-alanine + H2O => L-alanine-D-glutamate-meso-2,6-diaminoheptanedioate + D-Alanine  (cytosol)
   Genes: NP_663110.1

9. UDP-N-acetylmuramate:L-alanyl-gamma-D-glutamyl-meso-diaminopimelate ligase
   L-alanine-D-glutamate-meso-2,6-diaminoheptanedioate + ATP + UDP-N-acetylmuramate => ADP + H+ + Phosphate + UDP-N-acetylmuramoyl-L-alanyl-D-gamma-glutamyl-meso-2,6-diaminopimelate  (cytosol)
   Genes: NP_662364.1

10. UDP-N-acetylmuramate:L-alanyl-gamma-D-glutamyl-meso-diaminopimelate-D-alanine ligase
   L-alanine-D-glutamate-meso-2,6-diaminoheptanedioate-D-alanine + ATP + UDP-N-acetylmuramate => ADP + H+ + Phosphate + UDP-N-acetylmuramoyl-L-alanyl-D-gamma-glutamyl-meso-2,6-diaminopimelate-D-alanine  (cytosol)
   Genes: NP_662364.1

11. UDP-N-acetylmuramoyl-L-alanyl-D-gamma-glutamyl-meso-2,6-diaminopimelate-D-alanine L,D-carboxypeptidase
   H2O + UDP-N-acetylmuramoyl-L-alanyl-D-gamma-glutamyl-meso-2,6-diaminopimelate-D-alanine => D-Alanine + UDP-N-acetylmuramoyl-L-alanyl-D-gamma-glutamyl-meso-2,6-diaminopimelate  (cytosol)
   Genes: NP_663110.1

12. N-Acetyl-D-glucosamine(anhydrous)N-Acetylmuramyl beta -1,4-N-acetylglucosaminidase
   N-Acetyl-D-glucosamine(anhydrous)N-Acetylmuramic acid + H2O => N-Acetyl-D-glucosamine + 1,6-anhydrous-N-Acetylmuramate  (cytosol)
   Genes: NP_660996.1 or NP_661208.1 or NP_661650.1

13. N-acetylglucosamine kinase, EC 2.7.1.59
   N-Acetyl-D-glucosamine + ATP => N-Acetyl-D-glucosamine 6-phosphate + ADP + H+  (cytosol)

14. 1,6-anhydrous-N-Acetylmuramate kinase
   1,6-anhydrous-N-Acetylmuramate + ATP + H2O => N-acetylmuramate 6-phosphate + ADP + H+  (cytosol)

15. N-Acetyl-D-glucosamine(anhydrous)N-Acetylmuramyl-tetrapeptide L,D-carboxypeptidase
   N-Acetyl-D-glucosamine(anhydrous)N-Acetylmuramyl-tetrapeptide + H2O => D-Alanine + N-Acetyl-D-glucosamine(anhydrous)N-Acetylmuramyl-tripeptide  (cytosol)
   Genes: NP_663110.1

16. N-Acetyl-D-glucosamine(anhydrous)N-Acetylmuramyl-tripeptide amidase
   N-Acetyl-D-glucosamine(anhydrous)N-Acetylmuramyl-tripeptide + H2O => L-alanine-D-glutamate-meso-2,6-diaminoheptanedioate + N-Acetyl-D-glucosamine(anhydrous)N-Acetylmuramic acid  (cytosol)
   Genes: NP_660960.1

17. N-Acetyl-D-glucosamine(anhydrous)N-Acetylmuramyl-tripeptide beta -1,4-N-acetylglucosaminidase
   N-Acetyl-D-glucosamine(anhydrous)N-Acetylmuramyl-tripeptide + H2O => N-Acetyl-D-glucosamine + 1,6-anhydrous-N-Acetylmuramyl-tripeptide  (cytosol)
   Genes: NP_660996.1 or NP_661208.1 or NP_661650.1

18. Anhydrous-N-Acetylmuramyl-tripeptide amidase
   1,6-anhydrous-N-Acetylmuramyl-tripeptide + H2O => L-alanine-D-glutamate-meso-2,6-diaminoheptanedioate + 1,6-anhydrous-N-Acetylmuramate  (cytosol)
   Genes: NP_660960.1

19. N-Acetyl-D-glucosamine(anhydrous)N-Acetylmuramyl-tetrapeptide beta -1,4-N-acetylglucosaminidase
   N-Acetyl-D-glucosamine(anhydrous)N-Acetylmuramyl-tetrapeptide + H2O => N-Acetyl-D-glucosamine + 1,6-anhydrous-N-Acetylmuramyl-tetrapeptide  (cytosol)
   Genes: NP_660996.1 or NP_661208.1 or NP_661650.1

20. Anhydrous-N-Acetylmuramyl-tetrapeptide amidase
   1,6-anhydrous-N-Acetylmuramyl-tetrapeptide + H2O => L-alanine-D-glutamate-meso-2,6-diaminoheptanedioate-D-alanine + 1,6-anhydrous-N-Acetylmuramate  (cytosol)
   Genes: NP_660960.1

21. Anhydrous-N-Acetylmuramyl-tetrapeptide L,D-carboxypeptidase
   1,6-anhydrous-N-Acetylmuramyl-tetrapeptide + H2O => D-Alanine + 1,6-anhydrous-N-Acetylmuramyl-tripeptide  (cytosol)
   Genes: NP_663110.1

22. Murein D,D-endopeptidase (murein4px4p) (periplasm)
   H2O + Two disacharide linked murein units, tetrapeptide corsslinked tetrapeptide (A2pm->D-ala) (middle of chain) => Two linked disacharide tetrapeptide murein units (uncrosslinked, middle of chain)  (periplasm)

23. Murein lytic transglycosylase (murein4p4p) (periplasm)
   Two linked disacharide tetrapeptide murein units (uncrosslinked, middle of chain) => 2 N-Acetyl-D-glucosamine(anhydrous)N-Acetylmuramyl-tetrapeptide  (periplasm)
   Genes: NP_661872.1

24. Murein L,D-endopeptidase (murein3px3p) (periplasm)
   H2O + Two disacharide linked murein units, tripeptide crosslinked tripeptide (A2pm->A2pm) (middle of chain) => Two linked disacharide tripeptide murein units (uncrosslinked, middle of chain)  (periplasm)
   Genes: NP_662432.1 or NP_662527.1 or NP_662858.1

25. Murein lytic transglycosylase (murein3p3p) (periplasm)
   Two linked disacharide tripeptide murein units (uncrosslinked, middle of chain) => 2 N-Acetyl-D-glucosamine(anhydrous)N-Acetylmuramyl-tripeptide  (periplasm)
   Genes: NP_661872.1

26. N-Acetyl-D-glucosamine(anhydrous)N-Acetylmuramyl-tripeptide amidase (periplasm)
   N-Acetyl-D-glucosamine(anhydrous)N-Acetylmuramyl-tripeptide + H2O => L-alanine-D-glutamate-meso-2,6-diaminoheptanedioate + N-Acetyl-D-glucosamine(anhydrous)N-Acetylmuramic acid  (periplasm)
   Genes: NP_660960.1

27. GlcNAc-anhMurNAc tripeptide transport in via proton symport (periplasm)
   N-Acetyl-D-glucosamine(anhydrous)N-Acetylmuramyl-tripeptide [periplasm] + H+ [periplasm] => N-Acetyl-D-glucosamine(anhydrous)N-Acetylmuramyl-tripeptide [cytosol] + H+ [cytosol]

28. Murein L,D-endopeptidase (murein5px3p) (periplasm)
   H2O + Two disacharide linked murein units, pentapeptide corsslinked tripeptide (A2pm->A2pm) (middle of chain) => Two linked disacharide pentapeptide and tripeptide murein units (uncrosslinked, middle of chain)  (periplasm)
   Genes: NP_662432.1 or NP_662527.1 or NP_662858.1

29. Murein lytic transglycosylase (murein4p3p) (periplasm)
   Two linked disacharide tetrapeptide and tripeptide murein units (uncrosslinked, middle of chain) => N-Acetyl-D-glucosamine(anhydrous)N-Acetylmuramyl-tripeptide + N-Acetyl-D-glucosamine(anhydrous)N-Acetylmuramyl-tetrapeptide  (periplasm)
   Genes: NP_661872.1

Subsystem: Murein Recycling